Acetyl-CoA biosynthesis in Achromobacter insolitus

Class: Metabolic intermediate biosynthesis. Proteins placed by automatic annotation (unreviewed entries).

Sub-pathway: acetyl-CoA from acetate
Step 1 of 2: acetate kinase (EC 2.7.2.1). Genes: ackA_1 (LMG6000_01725, A0A6S7EYR7), ackA_2 (LMG6000_03629, A0A6S7FF67)
  acetate + ATP = acetyl phosphate + ADP [RHEA:11352]
